Organism: Cardamine hirsuta
Source: MapMan bin assignment (PLAZA 5.0)

Genes assigned to this bin (1):
- CARHR105160

MapMan bin: Amino acid metabolism > biosynthesis > aspartate family > asparagine > asparagine aminotransaminase
Identifier: 4.1.2.1.3
Parent bin: Amino acid metabolism > biosynthesis > aspartate family > asparagine
